FAD biosynthesis in Candidatus Blochmanniella vafra str. BVAF

Class: Cofactor biosynthesis. Proteins placed by automatic annotation (unreviewed entries).

Sub-pathway: FAD from FMN
Step 1 of 1: FAD synthase (EC 2.7.7.2); riboflavin kinase (EC 2.7.1.26). Genes: ribF (BVAF_118, E8Q5M8)
  FMN + ATP + H(+) = FAD + diphosphate [RHEA:17237]
  riboflavin + ATP = FMN + ADP + H(+) [RHEA:14357]
